A KEGG organism pathway
Organism: Candidatus Chlamydia sanziniae (Prokaryotes > Bacteria > Chlamydiota > Chlamydia)
Derived from the reference map by orthology, which does not show that the pathway is active here.

Reactions
  [Dihydrolipoyllysine-residue succinyltransferase] S-glutaryldihydrolipoyllysine => Glutaryl-CoA. Glutaryl-CoA + Enzyme N6-(dihydrolipoyl)lysine <=> CoA + [Dihydrolipoyllysine-residue succinyltransferase] S-glutaryldihydrolipoyllysine (R02571, EC 2.3.1.61). Catalysed by 2-oxoglutarate dehydrogenase E2 component (dihydrolipoamide succinyltransferase): Cs308_0151.
  Enzyme N6-(dihydrolipoyl)lysine => Enzyme N6-(lipoyl)lysine. Enzyme N6-(dihydrolipoyl)lysine + NAD+ <=> Enzyme N6-(lipoyl)lysine + NADH + H+ (R07618, EC 1.8.1.4). Catalysed by dihydrolipoyl dehydrogenase: Cs308_0459.

The pathway described above: Lysine degradation - Candidatus Chlamydia sanziniae
KEGG pathway csaz00310
Class: Metabolism > Amino acid metabolism
